Protein biosynthesis > ribosome biogenesis > large ribosomal subunit (LSU) > LSU proteome > component RPL22
Digitaria exilis, MapMan bin assignment (PLAZA 5.0)

Identifier: 17.1.2.1.22
Parent bin: Protein biosynthesis > ribosome biogenesis > large ribosomal subunit (LSU) > LSU proteome

Genes assigned to this bin (4):
Dexi2A01G0036720, Dexi2B01G0035370, Dexi9A01G0036180, Dexi9B01G0034910
